(R)-mevalonate biosynthesis in Kazachstania africana CBS 2517

Class: Metabolic intermediate biosynthesis. Proteins placed by automatic annotation (unreviewed entries).

Sub-pathway: (R)-mevalonate from acetyl-CoA
Step 3 of 3: hydroxymethylglutaryl-CoA reductase (NADPH) (EC 1.1.1.34). Genes: KAFR0E04250 (KAFR_0E04250, H2AW26), KAFR0I00290 (KAFR_0I00290, H2AZL0)
  (R)-mevalonate + 2 NADP(+) + CoA = (3S)-3-hydroxy-3-methylglutaryl-CoA + 2 NADPH + 2 H(+) [RHEA:15989]
